MapMan bin: Lipid metabolism > lipid degradation > fatty acid degradation > alternative beta-oxidation
Species: Setaria italica
Database: MapMan bin assignment (PLAZA 5.0)
Identifier: 5.7.3.3
Parent bin: Lipid metabolism > lipid degradation > fatty acid degradation
Child terms with annotated genes: Lipid metabolism > lipid degradation > fatty acid degradation > alternative beta-oxidation > monofunctional enoyl-CoA hydratase (1); Lipid metabolism > lipid degradation > fatty acid degradation > alternative beta-oxidation > monofunctionial hydroxyacyl-CoA dehydrogenase (1)

Lipid metabolism > lipid degradation > fatty acid degradation > alternative beta-oxidation > monofunctional enoyl-CoA hydratase (1):
Seita.2G294600

Lipid metabolism > lipid degradation > fatty acid degradation > alternative beta-oxidation > monofunctionial hydroxyacyl-CoA dehydrogenase (1):
- Seita.2G430500
